Lactose degradation in Staphylococcus argensis

Class: Carbohydrate metabolism. Proteins placed by automatic annotation (unreviewed entries).

Sub-pathway: D-galactose 6-phosphate and beta-D-glucose from lactose 6-phosphate
Step 1 of 1: 6-phospho-beta-galactosidase (EC 3.2.1.85). Genes: lacG (CD039_07010, A0A2K4FBQ8)
  a 6-phospho-beta-D-galactoside + H2O = D-galactose 6-phosphate + an alcohol [RHEA:24568]
